Gut microbiome atlas model msp_0628: Glycerophospholipid metabolism
Organism: Muribaculaceae bacterium sp1 (metagenomic species pangenome msp_0628)
8 reactions.
The model file names no subsystems; reactions are grouped by the subsystem or pathway that their identifiers have in BiGG, VMH, KEGG or MetaCyc, so a group may be only a fragment of its pathway.

- NADH + H+ + Glycerone-phosphate → NAD + Glycerol-3-phosphate in the cytosol. sn-Glycerol-3-phosphate:NAD+ 2-oxidoreductase (EC 1.1.1.8, 1.1.1.94, 1.1.1.261), no gene assigned.
- H2O + Glycerophosphocholine → Glycerol-3-phosphate + Choline in the cytosol. sn-Glycero-3-phosphocholine glycerophosphohydrolase (EC 3.1.4.2, 3.1.4.46), no gene assigned.
- H2O + Glycerophosphoethanolamine → Glycerol-3-phosphate + Aminoethanol in the cytosol. sn-Glycero-3-phosphoethanolamine glycerophosphohydrolase (EC 3.1.4.2, 3.1.4.46), no gene assigned.
- CTP + 1,2-diacyl-sn-glycerol 3-phosphate ⇌ PPi + CDP-diacylglycerol in the cytosol. CTP:phosphatidate cytidyltransferase (EC 2.7.7.41), no gene assigned.
- H2O + Phosphatidylglycerophosphate → Phosphate + H+ + Phosphatidylglycerol in the cytosol. Phosphatidylglycerophosphate phosphohydrolase (EC 3.1.3.27), no gene assigned.
- 2 Phosphatidylglycerol ⇌ Glycerol + Cardiolipin in the cytosol. cardiolipin synthase (EC 2.7.8.-), no gene assigned.
- H+ + ps_BS → CO2 + Phosphatidylethanolamine in the cytosol. Phsophatidyl-L-serine carboxy-lyase (EC 4.1.1.65), no gene assigned.
- H2O + Phosphatidylethanolamine → Carboxylic acid + H+ + L-1-Lysophosphatidylethanolamine in the cytosol. Phosphatidylethanolamine 1-acylhydrolase (EC 3.1.1.32), no gene assigned.